Pathway: Histidine metabolism - Thalassobellus suaedae
KEGG pathway tsx00340
Organism: Thalassobellus suaedae (Prokaryotes > Bacteria > Bacteroidota > Thalassobellus)
The steps and any description are KEGG's general ones. This genome's genes are matched to them by orthology.
Only part of this genome's gene assignments is listed here.
Class: Metabolism > Amino acid metabolism

Histidine biosynthesis, PRPP => histidine (module M00026, complete in this genome)
1. 5-Phospho-alpha-D-ribose 1-diphosphate <=> 1-(5-Phospho-D-ribosyl)-ATP. 1-(5-Phospho-D-ribosyl)-ATP + Diphosphate <=> ATP + 5-Phospho-alpha-D-ribose 1-diphosphate (R01071, EC 2.4.2.17). Catalysed by ATP phosphoribosyltransferase: hisG (RHP49_15405).
2. 1-(5-Phospho-D-ribosyl)-ATP => Phosphoribosyl-AMP. 1-(5-Phospho-D-ribosyl)-ATP + H2O <=> Phosphoribosyl-AMP + Diphosphate (R04035, EC 3.6.1.31). Catalysed by phosphoribosyl-AMP cyclohydrolase / phosphoribosyl-ATP pyrophosphohydrolase: hisIE (RHP49_15440).
3. Phosphoribosyl-AMP => 5-(5-Phospho-D-ribosylaminoformimino)-1-(5-phosphoribosyl)-imidazole-4-carboxamide. Phosphoribosyl-AMP + H2O <=> 5-(5-Phospho-D-ribosylaminoformimino)-1-(5-phosphoribosyl)-imidazole-4-carboxamide (R04037, EC 3.5.4.19). Catalysed by phosphoribosyl-AMP cyclohydrolase / phosphoribosyl-ATP pyrophosphohydrolase: hisIE.
4. 5-(5-Phospho-D-ribosylaminoformimino)-1-(5-phosphoribosyl)-imidazole-4-carboxamide <=> N-(5'-Phospho-D-1'-ribulosylformimino)-5-amino-1-(5''-phospho-D-ribosyl)-4-imidazolecarboxamide (R04640, EC 5.3.1.16). Catalysed by phosphoribosylformimino-5-aminoimidazole carboxamide ribotide isomerase: hisA (RHP49_15430).
5. N-(5'-Phospho-D-1'-ribulosylformimino)-5-amino-1-(5''-phospho-D-ribosyl)-4-imidazolecarboxamide => D-erythro-1-(Imidazol-4-yl)glycerol 3-phosphate. N-(5'-Phospho-D-1'-ribulosylformimino)-5-amino-1-(5''-phospho-D-ribosyl)-4-imidazolecarboxamide + L-Glutamine <=> D-erythro-1-(Imidazol-4-yl)glycerol 3-phosphate + 1-(5'-Phosphoribosyl)-5-amino-4-imidazolecarboxamide + L-Glutamate (R04558, EC 4.3.2.10). Catalysed by imidazole glycerol-phosphate synthase subunit HisF: hisF (RHP49_15435); imidazole glycerol-phosphate synthase subunit HisH: hisH (RHP49_15425).
6. D-erythro-1-(Imidazol-4-yl)glycerol 3-phosphate => 3-(Imidazol-4-yl)-2-oxopropyl phosphate. D-erythro-1-(Imidazol-4-yl)glycerol 3-phosphate <=> 3-(Imidazol-4-yl)-2-oxopropyl phosphate + H2O (R03457, EC 4.2.1.19). Catalysed by imidazoleglycerol-phosphate dehydratase / histidinol-phosphatase: hisB (RHP49_15420).
7. 3-(Imidazol-4-yl)-2-oxopropyl phosphate <=> L-Histidinol phosphate. L-Histidinol phosphate + 2-Oxoglutarate <=> 3-(Imidazol-4-yl)-2-oxopropyl phosphate + L-Glutamate (R03243, EC 2.6.1.9). Catalysed by histidinol-phosphate aminotransferase: hisC (RHP49_00615), hisC (RHP49_15415).
8. L-Histidinol phosphate => L-Histidinol. L-Histidinol phosphate + H2O <=> L-Histidinol + Orthophosphate (R03013, EC 3.1.3.15). Catalysed by imidazoleglycerol-phosphate dehydratase / histidinol-phosphatase: hisB.
9. L-Histidinol => L-Histidinal. L-Histidinol + NAD+ <=> L-Histidinal + NADH + H+ (R03012, EC 1.1.1.23). Catalysed by histidinol dehydrogenase: hisD (RHP49_15410).
10. L-Histidinal => L-Histidine. L-Histidinal + H2O + NAD+ <=> L-Histidine + NADH + H+ (R01163, EC 1.1.1.23). Catalysed by histidinol dehydrogenase: hisD.

Histidine degradation, histidine => N-formiminoglutamate => glutamate (module M00045, complete in this genome)
1. L-Histidine => Urocanate. L-Histidine <=> Urocanate + Ammonia (R01168, EC 4.3.1.3). Catalysed by histidine ammonia-lyase: hutH (RHP49_02580).
2. Urocanate => 4-Imidazolone-5-propanoate. 4-Imidazolone-5-propanoate <=> Urocanate + H2O (R02914, EC 4.2.1.49). Catalysed by urocanate hydratase: RHP49_02575.
3. 4-Imidazolone-5-propanoate => N-Formimino-L-glutamate. 4-Imidazolone-5-propanoate + H2O <=> N-Formimino-L-glutamate (R02288, EC 3.5.2.7). Catalysed by imidazolonepropionase: hutI (RHP49_02570).
4. N-Formimino-L-glutamate => N-Formyl-L-glutamate. Reaction R02286.
5. N-Formyl-L-glutamate => L-Glutamate. Reaction R00525.
Alternative to steps 4-5: N-Formimino-L-glutamate => L-Glutamate. N-Formimino-L-glutamate + H2O <=> L-Glutamate + Formamide (R02285, EC 3.5.3.8). Catalysed by formiminoglutamase: RHP49_09395, RHP49_14945.

Modules complete in this genome
Histidine biosynthesis, PRPP => histidine (M00026)
Histidine degradation, histidine => N-formiminoglutamate => glutamate (M00045)
